Propanoate metabolism in Anaerovorax odorimutans DSM 5092
Subsystem of AGORA2 Anaerovorax odorimutans DSM 5092, a genome-scale metabolic model of Anaerovorax odorimutans DSM 5092, version 2.01. It holds 4 reactions and 8 genes.

1. Acetoacetyl Coenzyme A:Acetate Coa-Transferase, EC 6.2.1.16
   Acetoacetate + ATP + Coenzyme A → Acetoacetyl-CoA + AMP + Diphosphate  (cytosol)
   Genes: (K292_RS0107750 or K292_RS0108480 or K292_RS0102705 or K292_RS0108475) and unknown gene

2. 2-Oxobutanoate formate lyase, EC 2.3.1.54
   2-Oxobutanoate + Coenzyme A → Formate + Propanoyl-CoA  (cytosol)
   Genes: K292_RS0102000 or K292_RS0108730

3. Phosphate acetyltransferase, EC 2.3.1.8
   hydrogenphosphate + Propanoyl-CoA → Coenzyme A + Propanoyl phosphate  (cytosol)
   Genes: K292_RS0115120

4. Propionate kinase, EC 2.7.2.1
   ADP + Propanoyl phosphate ⇌ ATP + Propionate  (cytosol)
   Genes: K292_RS0102580

Genes: K292_RS0107750, K292_RS0108480, K292_RS0102705, K292_RS0108475, K292_RS0102000, K292_RS0108730, K292_RS0102580, K292_RS0115120